Histidine metabolism - Flavivirga abyssicola
KEGG pathway fay00340
Organism: Flavivirga abyssicola (Prokaryotes > Bacteria > Bacteroidota > Flavivirga)
The steps and any description are KEGG's general ones. This genome's genes are matched to them by orthology.
Class: Metabolism > Amino acid metabolism

Histidine biosynthesis, PRPP => histidine (module M00026, complete in this genome)
1. 5-Phospho-alpha-D-ribose 1-diphosphate <=> 1-(5-Phospho-D-ribosyl)-ATP. 1-(5-Phospho-D-ribosyl)-ATP + Diphosphate <=> ATP + 5-Phospho-alpha-D-ribose 1-diphosphate (R01071, EC 2.4.2.17). Catalysed by ATP phosphoribosyltransferase: hisG (Q4Q34_17145).
2. 1-(5-Phospho-D-ribosyl)-ATP => Phosphoribosyl-AMP. 1-(5-Phospho-D-ribosyl)-ATP + H2O <=> Phosphoribosyl-AMP + Diphosphate (R04035, EC 3.6.1.31). Catalysed by phosphoribosyl-AMP cyclohydrolase / phosphoribosyl-ATP pyrophosphohydrolase: hisIE (Q4Q34_17105).
3. Phosphoribosyl-AMP => 5-(5-Phospho-D-ribosylaminoformimino)-1-(5-phosphoribosyl)-imidazole-4-carboxamide. Phosphoribosyl-AMP + H2O <=> 5-(5-Phospho-D-ribosylaminoformimino)-1-(5-phosphoribosyl)-imidazole-4-carboxamide (R04037, EC 3.5.4.19). Catalysed by phosphoribosyl-AMP cyclohydrolase / phosphoribosyl-ATP pyrophosphohydrolase: hisIE.
4. 5-(5-Phospho-D-ribosylaminoformimino)-1-(5-phosphoribosyl)-imidazole-4-carboxamide <=> N-(5'-Phospho-D-1'-ribulosylformimino)-5-amino-1-(5''-phospho-D-ribosyl)-4-imidazolecarboxamide (R04640, EC 5.3.1.16). Catalysed by phosphoribosylformimino-5-aminoimidazole carboxamide ribotide isomerase: hisA (Q4Q34_17115).
5. N-(5'-Phospho-D-1'-ribulosylformimino)-5-amino-1-(5''-phospho-D-ribosyl)-4-imidazolecarboxamide => D-erythro-1-(Imidazol-4-yl)glycerol 3-phosphate. N-(5'-Phospho-D-1'-ribulosylformimino)-5-amino-1-(5''-phospho-D-ribosyl)-4-imidazolecarboxamide + L-Glutamine <=> D-erythro-1-(Imidazol-4-yl)glycerol 3-phosphate + 1-(5'-Phosphoribosyl)-5-amino-4-imidazolecarboxamide + L-Glutamate (R04558, EC 4.3.2.10). Catalysed by imidazole glycerol-phosphate synthase subunit HisF: hisF (Q4Q34_17110); imidazole glycerol-phosphate synthase subunit HisH: hisH (Q4Q34_17120).
6. D-erythro-1-(Imidazol-4-yl)glycerol 3-phosphate => 3-(Imidazol-4-yl)-2-oxopropyl phosphate. D-erythro-1-(Imidazol-4-yl)glycerol 3-phosphate <=> 3-(Imidazol-4-yl)-2-oxopropyl phosphate + H2O (R03457, EC 4.2.1.19). Catalysed by imidazoleglycerol-phosphate dehydratase / histidinol-phosphatase: hisB (Q4Q34_17125).
7. 3-(Imidazol-4-yl)-2-oxopropyl phosphate <=> L-Histidinol phosphate. L-Histidinol phosphate + 2-Oxoglutarate <=> 3-(Imidazol-4-yl)-2-oxopropyl phosphate + L-Glutamate (R03243, EC 2.6.1.9). Catalysed by histidinol-phosphate aminotransferase: hisC (Q4Q34_17135).
8. L-Histidinol phosphate => L-Histidinol. L-Histidinol phosphate + H2O <=> L-Histidinol + Orthophosphate (R03013, EC 3.1.3.15). Catalysed by imidazoleglycerol-phosphate dehydratase / histidinol-phosphatase: hisB.
9. L-Histidinol => L-Histidinal. L-Histidinol + NAD+ <=> L-Histidinal + NADH + H+ (R03012, EC 1.1.1.23). Catalysed by histidinol dehydrogenase: hisD (Q4Q34_17140).
10. L-Histidinal => L-Histidine. L-Histidinal + H2O + NAD+ <=> L-Histidine + NADH + H+ (R01163, EC 1.1.1.23). Catalysed by histidinol dehydrogenase: hisD.

Histidine degradation, histidine => N-formiminoglutamate => glutamate (module M00045, complete in this genome)
1. L-Histidine => Urocanate. L-Histidine <=> Urocanate + Ammonia (R01168, EC 4.3.1.3). Catalysed by histidine ammonia-lyase: Q4Q34_08090, hutH (Q4Q34_16255).
2. Urocanate => 4-Imidazolone-5-propanoate. 4-Imidazolone-5-propanoate <=> Urocanate + H2O (R02914, EC 4.2.1.49). Catalysed by urocanate hydratase: Q4Q34_16260.
3. 4-Imidazolone-5-propanoate => N-Formimino-L-glutamate. 4-Imidazolone-5-propanoate + H2O <=> N-Formimino-L-glutamate (R02288, EC 3.5.2.7). Catalysed by imidazolonepropionase: hutI (Q4Q34_16265).
4. N-Formimino-L-glutamate => N-Formyl-L-glutamate. Reaction R02286. No gene is listed for this step.
5. N-Formyl-L-glutamate => L-Glutamate. Reaction R00525. No gene is listed for this step.
* Alternative to steps 4-5: N-Formimino-L-glutamate => L-Glutamate. N-Formimino-L-glutamate + H2O <=> L-Glutamate + Formamide (R02285, EC 3.5.3.8). Catalysed by formiminoglutamase: Q4Q34_04065, Q4Q34_17770.

Further reactions
* Imidazole-4-acetaldehyde => Imidazole-4-acetate. Imidazole-4-acetaldehyde + NAD+ + H2O <=> Imidazole-4-acetate + NADH + H+ (R04065, EC 1.2.1.3). Catalysed by aldehyde dehydrogenase (NAD+): Q4Q34_15880.

Modules complete in this genome
* Histidine biosynthesis, PRPP => histidine (M00026)
* Histidine degradation, histidine => N-formiminoglutamate => glutamate (M00045)
